Organism: Tripterygium wilfordii
Source: MapMan bin assignment (PLAZA 5.0)

Genes assigned to this bin (2):
- TWI31G0226
- TWI79G0876

MapMan bin: Solute transport > carrier-mediated transport > plastidial iron permease (PIC1)
Identifier: 24.2.24
Parent bin: Solute transport > carrier-mediated transport
